L-serine biosynthesis in Azomonas macrocytogenes

Class: Amino-acid biosynthesis. Proteins placed by automatic annotation (unreviewed entries).

Sub-pathway: L-serine from 3-phospho-D-glycerate
Step 2 of 3: phosphoserine transaminase (EC 2.6.1.52). Genes: serC (FHR87_001995, A0A839T3L4)
  O-phospho-L-serine + 2-oxoglutarate = 3-phosphooxypyruvate + L-glutamate [RHEA:14329]
  4-(phosphooxy)-L-threonine + 2-oxoglutarate = (R)-3-hydroxy-2-oxo-4-phosphooxybutanoate + L-glutamate [RHEA:16573]
Step 3 of 3: phosphoserine phosphatase (EC 3.1.3.3). Genes: FHR87_000873 (A0A839T1L0)
  O-phospho-L-serine + H2O = L-serine + phosphate [RHEA:21208]
  O-phospho-D-serine + H2O = D-serine + phosphate [RHEA:24873]
